# Naphthalene degradation - Streptomyces qaidamensis
KEGG pathway stsi00626
Organism: Streptomyces qaidamensis (Prokaryotes > Bacteria > Actinomycetota > Streptomyces)
Genes are placed on KEGG's reference pathway by orthology. The organism may not use every step.
Class: Metabolism > Xenobiotics biodegradation and metabolism

[Reactions]
- 1-Hydroxymethylnaphthalene => 1-Naphthaldehyde. 1-Hydroxymethylnaphthalene + NAD+ <=> 1-Naphthaldehyde + NADH + H+ (R06917, EC 1.1.1.1). Catalysed by S-(hydroxymethyl)glutathione dehydrogenase / alcohol dehydrogenase: A4E84_08550, A4E84_11955; alcohol dehydrogenase, propanol-preferring: A4E84_14410.
- (2-Naphthyl)methanol => 2-Naphthaldehyde. (2-Naphthyl)methanol + NAD+ <=> 2-Naphthaldehyde + NADH + H+ (R06927, EC 1.1.1.1). Catalysed by S-(hydroxymethyl)glutathione dehydrogenase / alcohol dehydrogenase: A4E84_08550, A4E84_11955; alcohol dehydrogenase, propanol-preferring: A4E84_14410.
